Organism: Candidatus Moduliflexus flocculans. Proteins placed by automatic annotation (unreviewed entries).

Sub-pathway: 1-deoxy-D-xylulose 5-phosphate from D-glyceraldehyde 3-phosphate and pyruvate
Step 1 of 1: 1-deoxy-D-xylulose-5-phosphate synthase (EC 2.2.1.7). Genes: dxs (U14_00783, A0A0S6VQN3)
  D-glyceraldehyde 3-phosphate + pyruvate + H(+) = 1-deoxy-D-xylulose 5-phosphate + CO2 [RHEA:12605]

Pathway: 1-deoxy-D-xylulose 5-phosphate biosynthesis (metabolic intermediate biosynthesis) in Candidatus Moduliflexus flocculans.
